Organism: Halorubrum persicum. Proteins placed by automatic annotation (unreviewed entries).

Member: 7-carboxy-7-deazaguanine synthase (EC 4.3.99.3). Genes: queE (DJ69_10915, A0A2G1WHW0)
  6-carboxy-5,6,7,8-tetrahydropterin + H(+) = 7-carboxy-7-carbaguanine + NH4(+) [RHEA:27974]
Member: 7-cyano-7-deazaguanine synthase (EC 6.3.4.20). Genes: queC (DJ69_10920, A0A2G1WHS7)
  7-carboxy-7-carbaguanine + NH4(+) + 2 ATP = 7-cyano-7-carbaguanine + 2 AMP + 2 diphosphate + 2 H(+) [RHEA:27982]

Pathway: 7-cyano-7-deazaguanine biosynthesis (purine metabolism) in Halorubrum persicum.
